Ligand: Nps
Organism: Rattus norvegicus
Protein name: Neuropeptide S

Receptors in cell-cell communication lists:
- Npsr1 (Neuropeptide S receptor): listed by ConnectomeDB2025; inferred from the human pair; PMID 15312648